2-deoxy-D-ribose 1-phosphate degradation in Imtechella halotolerans K1

Class: Carbohydrate degradation. Proteins placed by automatic annotation (unreviewed entries).

Sub-pathway: D-glyceraldehyde 3-phosphate and acetaldehyde from 2-deoxy-alpha-D-ribose 1-phosphate
Step 2 of 2: deoxyribose-phosphate aldolase (EC 4.1.2.4). Genes: deoC (W5A_06780, I0WFT8)
  2-deoxy-D-ribose 5-phosphate = D-glyceraldehyde 3-phosphate + acetaldehyde [RHEA:12821]
